2080849.3 (emmamglass/ProbioticsAndWomensHealth): Glycine, serine and threonine metabolism
Organism: Candidatus Nanogingivalis gingivitcus
5 reactions and 3 genes.
The model file names no subsystems; reactions are grouped by the subsystem or pathway that their identifiers have in BiGG, VMH, KEGG or MetaCyc, so a group may be only a fragment of its pathway.
The model names genes by KEGG entries, such as pmx:PERMA_0343. These are probably homologs, not this organism's own genes.

- H2O + phosphoserine => Phosphate + L-Serine in the cytosol. L-O-Phosphoserine phosphohydrolase (EC 3.1.3.3), encoded by pmx:PERMA_0343.
- L-Serine + Tetrahydrofolate <=> H2O + Glycine + 5-10-Methylenetetrahydrofolate in the cytosol. 5,10-Methylenetetrahydrofolate:glycine hydroxymethyltransferase (EC 2.1.2.1), encoded by sox:TM7x_02970.
- H2S + L-Serine + H+ <=> H2O + L-Cysteine in the cytosol. L-Serine Hydro-Lyase (Adding Hydrogen Sulfide, L-Cysteine-Forming) (EC 4.2.1.22), no gene assigned.
- Dihydrolipolprotein + NAD <=> Lipoylprotein + NADH + H+ in the cytosol. dihydrolipoylprotein:NAD+ oxidoreductase (EC 1.8.1.4), encoded by csep:CP523_01595.
- L-Aspartate4-semialdehyde + H2O + NAD => NADH + L-Aspartate + 2 H+ in the cytosol. L-Aspartate-4-semialdehyde:NAD+ oxidoreductase (EC 1.2.1.-, 1.2.1.M5), no gene assigned.